acetaldehyde biosynthesis I

Organism: Panicum hallii
Source: PhalliiCyc enzyme list, placed on PMN pathways by enzyme name (computationally predicted pathway/genome database)

Reaction steps:
1. ethanol + NAD+ <=> acetaldehyde + NADH + H+ (EC 1.1.1.1; ALCOHOL-DEHYDROG-RXN)
   enzyme: alcohol dehydrogenase, encoded by Pahal.1G322300, Pahal.1G445100, Pahal.8G107300, Pahal.8G107400, Pahal.9G574100, Pahal.9G574200, Pahal.9G574300, Pahal.9G574400, Pahal.2G450800, Pahal.2G451000, Pahal.9G279300, Pahal.9G327300

Genes (12): Pahal.1G322300, Pahal.1G445100, Pahal.8G107300, Pahal.8G107400, Pahal.9G574100, Pahal.9G574200, Pahal.9G574300, Pahal.9G574400, Pahal.2G450800, Pahal.2G451000, Pahal.9G279300, Pahal.9G327300

Identifier: PWY-6333
Synonyms: anoxic acetaldehyde biosynthesis; flooding related acetaldehyde biosynthesis
Pathway class: Acetaldehyde Biosynthesis
Linked pathways: pyruvate -> glycolysis I (from glucose 6-phosphate)
Evidence in the reference record: experimental
References: PMID 12857811

Summary (from the reference record of this pathway):
Acetaldehyde is one of the products that are released by plants into the atmosphere. This compound is reactive and of immense interest to atmospheric chemists, who are not able to account for large amounts of biogenic acetaldehyde [PMID 19538397]. This pathway describes the biosynthesis of acetaldehyde under flooding conditions. Under these conditions acetaldehyde is primarily emmited from the roots. One source of acetaldehyde is ethanol, which is produced under anoxic conditions. The ethanol is reduced to acetaldehyde by alcohol dehydrogenase enzymes. Another source for acetaldehyde is pyruvate. The roots use glycosis as the main source of ATP under flooding, resulting in pyruvate formation. The pyruvate is decarboxylated by the pyruvate decarboxylase (PDC) to form acetaldehyde. Pyruvic decarboxylase (PDC) is essential for the survival of plants under anaerobic conditions [PMID 8806407]. Sequence comparison of cis-regulating signals of acetaldehyde dehydrogenase (adh) from different species such as Nicotiana tabacum, Pisum sativum and Zea mays showed that a short stretch of the promoter region may be involved in the anaerobic regulation of plant adh genes [PMID 3309331].
